L-tyrosine biosynthesis in Levilactobacillus suantsaii

Class: Amino-acid biosynthesis. Proteins placed by automatic annotation (unreviewed entries).

Sub-pathway: (4-hydroxyphenyl)pyruvate from prephenate (NAD(+) route)
Step 1 of 1: prephenate dehydrogenase (EC 1.3.1.12). Genes: DXH47_09365 (A0A4Q0VIP5)
  prephenate + NAD(+) = 3-(4-hydroxyphenyl)pyruvate + CO2 + NADH [RHEA:13869]
